pregnenolone biosynthesis

Organism: Homo sapiens
Source: HumanCyc (gene list; steps from MetaCyc)
The source copy stores no step order; order and directions below are inferred from shared metabolites.

Identifier: PWY66-377
Pathway class: Hormone, Neurotransmitter, and Signaling Molecule Biosynthesis
Part of: superpathway of steroid hormone biosynthesis
Expected taxonomic range: Vertebrata
References: PMID 10377400, 16973755, 12724317, 9578606

Summary (from the reference record of this pathway):
Pregnenolone is synthesized in the mitochondrial inner membrane and is the biosynthetic precursor of all steroid hormones--androgens, estrogens, mineralo-and gluco-corticoids. Cholesterol is released from lipid droplets or endosomes and transported to the mitochondria by carrier proteins. The rate limiting step for steroid hormone synthesis is the transport of cholesterol from the outer to inner mitochondrial membrane by the steroidogenic acute regulatory protein (StAR) [PMID 16973755]. StAR functions at the outer mitochondrial membrane to bind and release cholesterol during a pH mediated molten globule confirmational change [PMID 10377400]. The cytosolic carrier proteins, StARD4, -5 and -6, contain a StAR-related lipid binding domain and exhibit tissue specific expression patterns [PMID 12724317]. The conversion of cholesterol to pregnenolone is catalyzed in three distinct reactions by a single cytochrome p450 enzyme CYP11A1.

Steps:
1. cholesterol + dioxygen + 2 reduced  adrenodoxin + 2 H+ => (22R)-hydroxycholesterol + H2O + 2 oxidized adrenodoxin (EC 1.14.13.-; RXN-7875)
   enzyme: cholesterol 22-β-hydroxylase, encoded by CYP11A1; located in membrane, mitochondrion
2. (22R)-hydroxycholesterol + dioxygen + 2 reduced  adrenodoxin + 2 H+ => 20α-22β-dihydroxy-cholesterol + H2O + 2 oxidized adrenodoxin (RXN66-338)
   enzyme: 22-β-hydroxycholesterol 20-α-hydroxylase, encoded by CYP11A1; located in membrane, mitochondrion
3. 20α-22β-dihydroxy-cholesterol + dioxygen + 2 reduced  adrenodoxin + 2 H+ => pregnenolone + 4-methylpentanal + 2 oxidized adrenodoxin + 2 H2O (RXN66-339)
   enzyme: 20-α-22-β-dihydroxycholesterol side-chain lyase, encoded by CYP11A1; located in membrane, mitochondrion

Genes (1): CYP11A1
